Aspergillus_sclerotiicarbonarius_cbs_121057_gca_003184635.Aspscle1-O--99.81223132091849 (zoey-rw/soil_microbe_GEMs): Carbon fixation in photosynthetic organisms
Organism: Aspergillus sclerotiicarbonarius CBS 121057
3 reactions and 4 genes.
The model file names no subsystems; reactions are grouped by the subsystem or pathway that their identifiers have in BiGG, VMH, KEGG or MetaCyc, so a group may be only a fragment of its pathway.

- D-erythrose 4-phosphate(2-) + D-xylulose 5-phosphate ⇌ beta-D-fructofuranose 6-phosphate(2-) + D-glyceraldehyde 3-phosphate(2-) in the cytosol. D-Fructose 6-phosphate:D-glyceraldehyde-3-phosphate glycolaldehyde transferase (2.2.1.1), encoded by PYI06839.
- glycerone phosphate + D-erythrose 4-phosphate(2-) ⇌ sedoheptulose 1,7-bisphosphate(4-) in the cytosol. sedoheptulose 1.7-bisphosphate D-glyceraldehyde-3-phosphate-lyase (4.1.2.13), encoded by PYI10122.
- water + sedoheptulose 1,7-bisphosphate(4-) → hydrogenphosphate + sedoheptulose 7-phosphate(2-) in the cytosol. Sedoheptulose 1.7-bisphosphate 1-phosphohydrolase (3.1.3.11|3.1.3.37), encoded by PYI05180 or PYI03498.